Organism: Anthocerotibacter panamensis C109, genome GCF_018389385.1 (Cyanobacteriota); 4 of 7 orthologous groups of one pathway present.

- RidA, Enamine deaminase RidA (COG0251; EC 3.5.99.10): IL331_RS07685 (WP_218082525.1, 123 aa)
  (1) 2-iminobutanoate + H2O = 2-oxobutanoate + NH4(+). (2) 2-iminopropanoate + H2O = pyruvate + NH4(+)
- NfnB, Malonic semialdehyde reductase (COG0778; EC 1.1.1.298): IL331_RS01110 (WP_218081313.1, 493 aa), IL331_RS07170 (WP_218082428.1, 274 aa), IL331_RS08240 (WP_218082625.1, 225 aa), IL331_RS16910 (WP_218080535.1, 218 aa), IL331_RS17910 (WP_218080724.1, 222 aa)
  3-hydroxypropanoate + NADP(+) = 3-oxopropanoate + NADPH + H(+)
- YdfG, 3-hydroxy acid dehydrogenase (COG4221; 1.1.1.298;EC 1.1.1.381): IL331_RS07395 (WP_218082470.1, 254 aa), IL331_RS07725 (WP_218082533.1, 239 aa), IL331_RS11830 (WP_218079596.1, 278 aa), IL331_RS12640 (WP_218079745.1, 254 aa)
  3-hydroxypropanoate + NADP(+) = 3-oxopropanoate + NADPH + H(+); L-allo-threonine + NADP(+) = aminoacetone + CO2 + NADPH
- RutF, NADH-flavin reductase (COG1853; EC 1.5.1.42): IL331_RS05100 (WP_218082042.1, 158 aa), IL331_RS14685 (WP_218080127.1, 573 aa), IL331_RS15335 (WP_218080249.1, 595 aa)
  FMNH2 + NAD(+) = FMN + NADH + 2 H(+)
Not found in this genome: SsuD (COG2141), PncA (COG1335), UraA (COG2233)

Pathway or system: Pyrimidine degradation.
